A KEGG organism pathway
Organism: Neomonachus schauinslandi (Hawaiian monk seal) (Eukaryotes > Animals > Mammals > Carnivora)
Genes are placed on KEGG's reference pathway by orthology. The organism may not use every step.

Reactions
- Succinate + Quinone => Fumarate + Hydroquinone. Quinone + Succinate <=> Hydroquinone + Fumarate (R02164, EC 1.3.5.1). Catalysed by succinate dehydrogenase (ubiquinone) flavoprotein subunit: SDHA (110577684); succinate dehydrogenase (ubiquinone) iron-sulfur subunit: SDHB (110575148); succinate dehydrogenase (ubiquinone) cytochrome b560 subunit: SDHC (110573521), 110582689; succinate dehydrogenase (ubiquinone) membrane anchor subunit: SDHD (110586328).
- Ubiquinone + NADH + H+ => Ubiquinol + NAD+. Ubiquinone + NADH + H+ + 4 H+ <=> Ubiquinol + NAD+ + 4 H+ (R11945, EC 7.1.1.2). Catalysed by NADH dehydrogenase (ubiquinone) Fe-S protein 1: NDUFS1 (110591803); NADH dehydrogenase (ubiquinone) Fe-S protein 2: NDUFS2 (110573390); NADH dehydrogenase (ubiquinone) Fe-S protein 3: NDUFS3 (110576300); NADH dehydrogenase (ubiquinone) Fe-S protein 7: NDUFS7 (110593830); NADH dehydrogenase (ubiquinone) Fe-S protein 8: NDUFS8 (110576057); NADH dehydrogenase (ubiquinone) flavoprotein 1: NDUFV1 (110576051); NADH dehydrogenase (ubiquinone) flavoprotein 2: NDUFV2 (110579816).
- Ubiquinone + Succinate <=> Ubiquinol + Fumarate (R13223, EC 1.3.5.1). Catalysed by succinate dehydrogenase (ubiquinone) flavoprotein subunit: SDHA; succinate dehydrogenase (ubiquinone) iron-sulfur subunit: SDHB.

Other genes on the map
- ATP5ME (110569796): ATP synthase subunit e, mitochondrial [K02129]
- ATP5F1E (110569835): ATP synthase subunit epsilon, mitochondrial [K02135]
- 110569961: F-type H+-transporting ATPase subunit f [K02130]
- ATP5PO (110570015): ATP synthase subunit O, mitochondrial [K02137]
- 110570042: NADH dehydrogenase (ubiquinone) Fe-S protein 4 [K03937]
- ATP5PF (110570123): ATP synthase-coupling factor 6, mitochondrial isoform X2 [K02131]
- ATP12A (110570195): potassium-transporting ATPase alpha chain 2 [K01544; EC 7.2.2.19]
- 110570505: NADH dehydrogenase (ubiquinone) 1 subunit C1 [K03967]
- 110570654: NADH dehydrogenase (ubiquinone) 1 alpha subcomplex subunit 3 [K03947]
- 110570678: F-type H+-transporting ATPase subunit f [K02130]
- NDUFA10 (110570906): NADH dehydrogenase [ubiquinone] 1 alpha subcomplex subunit 10, mitochondrial [K03954]
- NDUFV3 (110571047): NADH dehydrogenase [ubiquinone] flavoprotein 3, mitochondrial isoform X1 [K03944]
- 110571185: F-type H+-transporting ATPase subunit f [K02130]
- NDUFC1 (110571228): NADH dehydrogenase [ubiquinone] 1 subunit C1, mitochondrial [K03967]
- 110571234: F-type H+-transporting ATPase subunit f [K02130]
- NDUFB11 (110571484): NADH dehydrogenase [ubiquinone] 1 beta subcomplex subunit 11, mitochondrial [K11351]
- ATP6V1D (110571603): V-type proton ATPase subunit D [K02149]
- NDUFB1 (110571749): NADH dehydrogenase [ubiquinone] 1 beta subcomplex subunit 1 [K03957]
- 110571899: NADH dehydrogenase (ubiquinone) 1 alpha subcomplex subunit 1 [K03945]
- PPA2 (110572089): inorganic pyrophosphatase 2, mitochondrial [K01507; EC 3.6.1.1]
- 110572326: F-type H+-transporting ATPase subunit d [K02138]
- 110572508: NADH dehydrogenase (ubiquinone) 1 subunit C1 [K03967]
- 110572549: NADH dehydrogenase (ubiquinone) 1 alpha subcomplex subunit 1 [K03945]
- ATP5PD (110572615): ATP synthase subunit d, mitochondrial [K02138]
- 110572629: F-type H+-transporting ATPase subunit 6 [K02131]
- 110572802: V-type H+-transporting ATPase subunit e [K02153]
- ATP6V0A1 (110573313): V-type proton ATPase 116 kDa subunit a1 isoform X2 [K02154]
- 110573405: F-type H+-transporting ATPase subunit epsilon [K02135]
- 110573684: cytochrome c oxidase subunit 6b [K02267]
- NDUFA3 (110573770): NADH dehydrogenase [ubiquinone] 1 alpha subcomplex subunit 3 [K03947]
- ATP6V1G3 (110573872): V-type proton ATPase subunit G 3 isoform X1 [K02152]
- 110574024: cytochrome c oxidase subunit 5b [K02265]
- NDUFA13 (110574391): NADH dehydrogenase [ubiquinone] 1 alpha subcomplex subunit 13 [K11353]
- ATP6AP1 (110574567): V-type proton ATPase subunit S1 [K03662]
- 110574791: ubiquinol-cytochrome c reductase subunit 8 [K00418]
- NDUFS5 (110574926): NADH dehydrogenase [ubiquinone] iron-sulfur protein 5 isoform X1 [K03938]
- ATP6V0B (110574980): V-type proton ATPase 21 kDa proteolipid subunit [K03661]
- 110575016: ubiquinol-cytochrome c reductase subunit 6 [K00416]
- 110575375: NADH dehydrogenase (ubiquinone) 1 alpha subcomplex subunit 4 [K03948]
- 110575385: cytochrome c [K08738]
- 110575607: cytochrome c oxidase subunit 4 [K02263]
- 110575931: cytochrome c oxidase subunit 8 [K02273]
- TCIRG1 (110576058): V-type proton ATPase 116 kDa subunit a3 isoform X1 [K02154]
- 110576725: F-type H+-transporting ATPase subunit f [K02130]
- NDUFA1 (110576912): NADH dehydrogenase [ubiquinone] 1 alpha subcomplex subunit 1 [K03945]
- 110576915: cytochrome c oxidase subunit 8 [K02273]
- 110576985: ubiquinol-cytochrome c reductase subunit 7 [K00417]
- ATP5F1A (110577084): ATP synthase subunit alpha, mitochondrial isoform X1 [K02132]
- 110577120: F-type H+-transporting ATPase subunit 6 [K02131]
- 110577241: NADH dehydrogenase (ubiquinone) 1 alpha subcomplex subunit 4 [K03948]
- ATP5MC2 (110577448): ATP synthase F(0) complex subunit C2, mitochondrial isoform X2 [K02128]
- 110577487: ubiquinol-cytochrome c reductase core subunit 2 [K00415]
- NDUFAB1 (110577521): acyl carrier protein, mitochondrial [K03955]
- 110577574: ubiquinol-cytochrome c reductase core subunit 1 [K00414]
- NDUFS6 (110577698): NADH dehydrogenase [ubiquinone] iron-sulfur protein 6, mitochondrial [K03939]
- ATP5F1B (110577765): ATP synthase subunit beta, mitochondrial [K02133; EC 7.1.2.2]
- COXFA4L2 (110577843): NADH dehydrogenase [ubiquinone] 1 alpha subcomplex subunit 4-like 2 [K03948]
- 110577962: F-type H+-transporting ATPase subunit f [K02130]
- NDUFA12 (110578015): NADH dehydrogenase [ubiquinone] 1 alpha subcomplex subunit 12 [K11352]
- 110578029: cytochrome c oxidase subunit 7c [K02272]
- NDUFA6 (110578245): NADH dehydrogenase [ubiquinone] 1 alpha subcomplex subunit 6 [K03950]
- 110578633: F-type H+-transporting ATPase subunit gamma [K02136]
- ATP6V1H (110578634): V-type proton ATPase subunit H [K02144]
- 110578665: cytochrome c oxidase subunit 6a [K02266]
- ATP6V0D2 (110578676): V-type proton ATPase subunit d 2 [K02146]
- 110578709: ubiquinol-cytochrome c reductase subunit 7 [K00417]
- ATP6V1C1 (110578742): V-type proton ATPase subunit C 1 [K02148]
- 110578761: cytochrome c oxidase subunit 7b [K02271]
- 110578764: V-type H+-transporting ATPase subunit G [K02152]
- 110578997: ubiquinol-cytochrome c reductase cytochrome c1 subunit [K00413]
- 110579043: ubiquinol-cytochrome c reductase subunit 7 [K00417]
- NDUFB9 (110579240): NADH dehydrogenase [ubiquinone] 1 beta subcomplex subunit 9 isoform X1 [K03965]
- 110579539: cytochrome c oxidase subunit 4 [K02263]
- 110579713: NADH dehydrogenase (ubiquinone) 1 alpha subcomplex subunit 3 [K03947]
- 110579754: F-type H+-transporting ATPase subunit f [K02130]
- 110579854: F-type H+-transporting ATPase subunit 6 [K02131]
- 110579961: cytochrome c [K08738]
- COXFA4 (110579997): cytochrome c oxidase subunit NDUFA4 [K03948]
- 110580048: NADH dehydrogenase (ubiquinone) Fe-S protein 4 [K03937]
- 110580212: F-type H+-transporting ATPase subunit 6 [K02131]
- 110580218: cytochrome c oxidase subunit 6a [K02266]
- ATP5PB (110580551): ATP synthase F(0) complex subunit B1, mitochondrial [K02127]
- NDUFA9 (110580751): NADH dehydrogenase [ubiquinone] 1 alpha subcomplex subunit 9, mitochondrial [K03953]
- ATP6V1E1 (110580849): V-type proton ATPase subunit E 1 isoform X1 [K02150]
- 110581177: F-type H+-transporting ATPase subunit c [K02128]
- 110581310: NADH dehydrogenase (ubiquinone) 1 alpha subcomplex subunit 4 [K03948]
- NDUFA8 (110581447): NADH dehydrogenase [ubiquinone] 1 alpha subcomplex subunit 8 [K03952]
- NDUFB6 (110581859): NADH dehydrogenase [ubiquinone] 1 beta subcomplex subunit 6 isoform X1 [K03962]
- ATP6V1G1 (110581891): V-type proton ATPase subunit G 1 isoform X1 [K02152]
- 110581959: NADH dehydrogenase (ubiquinone) 1 alpha subcomplex subunit 4 [K03948]
- ATP6V1A (110582379): V-type proton ATPase catalytic subunit A [K02145; EC 7.1.2.2]
- 110582412: NADH dehydrogenase (ubiquinone) 1 alpha subcomplex subunit 1 [K03945]
- NDUFB5 (110582472): NADH dehydrogenase [ubiquinone] 1 beta subcomplex subunit 5, mitochondrial isoform X1 [K03961]
- 110582475: cytochrome c oxidase copper chaperone [K02260]
- NDUFB4 (110582519): NADH dehydrogenase [ubiquinone] 1 beta subcomplex subunit 4 [K03960]
- 110582576: NADH dehydrogenase (ubiquinone) 1 alpha subcomplex subunit 4 [K03948]
- NDUFB2 (110582840): NADH dehydrogenase [ubiquinone] 1 beta subcomplex subunit 2, mitochondrial [K03958]
- ATP6V0A4 (110582874): V-type proton ATPase 116 kDa subunit a isoform X1 [K02154]
- ATP6V0E2 (110582886): V-type proton ATPase subunit e 2 [K02153]
- 110582960: F-type H+-transporting ATPase subunit c [K02128]
- 110582963: NADH dehydrogenase (ubiquinone) 1 alpha subcomplex subunit 3 [K03947]
- 110583089: F-type H+-transporting ATPase subunit c [K02128]
- 110583215: V-type H+-transporting ATPase subunit E [K02150]
- 110583483: cytochrome c oxidase subunit 6b [K02267]
- 110583500: NADH dehydrogenase (ubiquinone) 1 alpha subcomplex subunit 5 [K03949]
- 110583520: cytochrome c oxidase subunit 7a [K02270]
- 110583752: V-type H+-transporting ATPase subunit G [K02152]
- 110583791: cytochrome c oxidase subunit 5a [K02264]
- 110584080: NADH dehydrogenase (ubiquinone) 1 alpha subcomplex subunit 8 [K03952]
- 110584241: cytochrome c oxidase subunit 7c [K02272]
- 110584316: NADH dehydrogenase (ubiquinone) 1 beta subcomplex subunit 9 [K03965]
- 110584592: protoheme IX farnesyltransferase, mitochondrial [K02257; EC 2.5.1.141]
- 110584754: NADH dehydrogenase (ubiquinone) 1 alpha subcomplex subunit 1 [K03945]
- 110584808: F-type H+-transporting ATPase subunit g [K02140]
- 110585078: cytochrome c oxidase subunit 6c [K02268]
- 110585318: cytochrome c oxidase subunit 6a [K02266]
- 110585549: cytochrome c oxidase subunit 6a [K02266]
- ATP4B (110585884): potassium-transporting ATPase subunit beta [K01543; EC 7.2.2.19]
- 110585923: ubiquinol-cytochrome c reductase subunit 7 [K00417]
- 110585947: cytochrome c oxidase subunit 6a [K02266]
- ATP5MG (110586128): ATP synthase subunit g, mitochondrial [K02140]
- 110586292: NADH dehydrogenase (ubiquinone) 1 alpha subcomplex subunit 3 [K03947]
- 110586371: cytochrome c oxidase subunit 4 [K02263]
- 110586505: NADH dehydrogenase (ubiquinone) 1 alpha subcomplex subunit 4 [K03948]
- ATP5F1C (110586565): ATP synthase subunit gamma, mitochondrial isoform X1 [K02136]
- NDUFS4 (110586598): NADH dehydrogenase [ubiquinone] iron-sulfur protein 4, mitochondrial [K03937]
- 110586743: NADH dehydrogenase (ubiquinone) Fe-S protein 5 [K03938]
- 110586873: NADH dehydrogenase (ubiquinone) 1 alpha subcomplex subunit 12 [K11352]
- ATP6V1G2 (110586970): V-type proton ATPase subunit G 2 [K02152]
- COX7A2L (110587283): cytochrome c oxidase subunit 7a [K02270]
- ATP6V1C2 (110587556): V-type proton ATPase subunit C 2 isoform X1 [K02148]
- 110587929: F-type H+-transporting ATPase subunit 6 [K02131]
- 110587937: F-type H+-transporting ATPase subunit 6 [K02131]
- 110587978: NADH dehydrogenase (ubiquinone) 1 beta subcomplex subunit 10 [K03966]
- ATP6V0C (110588045): V-type proton ATPase 16 kDa proteolipid subunit [K02155]
- ATP6V0E1 (110588112): V-type proton ATPase subunit e 1 [K02153]
- 110588141: NADH dehydrogenase (ubiquinone) 1 alpha subcomplex subunit 4 [K03948]
- ATP6V0A2 (110588207): V-type proton ATPase 116 kDa subunit a2 isoform X1 [K02154]
- ATP6V1B2 (110588668): V-type proton ATPase subunit B, brain isoform [K02147]
- ATP6V1B1 (110588778): V-type proton ATPase subunit B, kidney isoform [K02147]
- NDUFA5 (110588918): NADH dehydrogenase [ubiquinone] 1 alpha subcomplex subunit 5 isoform X1 [K03949]
- ATP6V1F (110589041): V-type proton ATPase subunit F [K02151]
- 110589106: cytochrome c oxidase subunit 7c [K02272]
- COX15 (110589237): cytochrome c oxidase assembly protein COX15 homolog isoform X1 [K02259; EC 1.17.99.9]
- 110589262: F-type H+-transporting ATPase subunit g [K02140]
- 110589287: F-type H+-transporting ATPase subunit 6 [K02131]
- NDUFB8 (110589289): NADH dehydrogenase [ubiquinone] 1 beta subcomplex subunit 8, mitochondrial isoform X1 [K03964]
- 110589382: cytochrome c oxidase subunit 4 [K02263]
- 110589450: cytochrome c oxidase subunit 8 [K02273]
- 110589489: NADH dehydrogenase (ubiquinone) 1 subunit C1 [K03967]
- 110589627: NADH dehydrogenase (ubiquinone) 1 alpha subcomplex subunit 4 [K03948]
- 110589650: F-type H+-transporting ATPase subunit 6 [K02131]
- PPA1 (110589691): LOW QUALITY PROTEIN: inorganic pyrophosphatase [K01507; EC 3.6.1.1]
- 110589771: cytochrome c oxidase subunit 6a [K02266]
- 110589959: F-type H+-transporting ATPase subunit d [K02138]
- ATP4A (110590090): potassium-transporting ATPase alpha chain 1 [K01542; EC 7.2.2.19]
- 110590161: cytochrome c oxidase subunit 6b [K02267]
- 110590162: cytochrome c oxidase subunit 7a [K02270]
- 110590331: ubiquinol-cytochrome c reductase iron-sulfur subunit [K00411; EC 7.1.1.8]
- ATP6V1E2 (110590468): V-type proton ATPase subunit E 2 [K02150]
- 110590484: cytochrome c oxidase subunit 5b [K02265]
- 110590695: V-type H+-transporting ATPase subunit E [K02150]
- 110590815: cytochrome c oxidase subunit 8 [K02273]
- 110590872: cytochrome c oxidase subunit 7b [K02271]
- 110590930: NADH dehydrogenase (ubiquinone) 1 alpha subcomplex subunit 8 [K03952]
- 110591028: ubiquinol-cytochrome c reductase subunit 8 [K00418]
- 110591111: NADH dehydrogenase (ubiquinone) 1 alpha subcomplex subunit 5 [K03949]
- 110591123: F-type H+-transporting ATPase subunit f [K02130]
- NDUFA2 (110591153): NADH dehydrogenase [ubiquinone] 1 alpha subcomplex subunit 2 [K03946]
- 110591634: NADH dehydrogenase (ubiquinone) Fe-S protein 5 [K03938]
- 110591759: F-type H+-transporting ATPase subunit f [K02130]
- ATP5MC3 (110591855): ATP synthase F(0) complex subunit C3, mitochondrial [K02128]
- 110591870: cytochrome c oxidase subunit 6b [K02267]
- NDUFB3 (110591923): NADH dehydrogenase [ubiquinone] 1 beta subcomplex subunit 3 [K03959]
- 110591967: NADH dehydrogenase (ubiquinone) 1 alpha subcomplex subunit 2 [K03946]
- 110592054: cytochrome c [K08738]
- 110592221: F-type H+-transporting ATPase subunit c [K02128]
- 110592411: ubiquinol-cytochrome c reductase subunit 9 [K00419]
- 110592483: cytochrome c oxidase subunit 6a [K02266]
- 110592553: cytochrome c oxidase subunit 7a [K02270]
- 110592684: NADH dehydrogenase (ubiquinone) 1 alpha subcomplex subunit 1 [K03945]
- LHPP (110592716): phospholysine phosphohistidine inorganic pyrophosphate phosphatase isoform X1 [K11725; EC 3.6.1.1, 3.1.3.-]
- 110592724: NADH dehydrogenase (ubiquinone) 1 beta subcomplex subunit 4 [K03960]
- 110592816: cytochrome c oxidase assembly protein COX11, mitochondrial isoform X1 [K02258]
- ATP5MC1 (110592852): ATP synthase F(0) complex subunit C1, mitochondrial [K02128]
- 110593289: cytochrome c oxidase subunit 6c [K02268]
- NDUFC2 (110593480): NADH dehydrogenase [ubiquinone] 1 subunit C2 isoform X1 [K03968]
- 110593497: NADH dehydrogenase (ubiquinone) 1 alpha subcomplex subunit 3 [K03947]
- 110593661: ubiquinol-cytochrome c reductase subunit 7 [K00417]
- NDUFA7 (110593707): NADH dehydrogenase [ubiquinone] 1 alpha subcomplex subunit 7 isoform X2 [K03951]
- NDUFB7 (110593783): NADH dehydrogenase [ubiquinone] 1 beta subcomplex subunit 7 [K03963]
- 110593793: ubiquinol-cytochrome c reductase subunit 10 [K00420]
- NDUFA11 (110593925): NADH dehydrogenase [ubiquinone] 1 alpha subcomplex subunit 11 [K03956]
- ATP5F1D (110593995): ATP synthase subunit delta, mitochondrial [K02134]
- 110594193: cytochrome c oxidase subunit 4 [K02263]
- ATP6V0D1 (110594246): V-type proton ATPase subunit d 1 isoform X1 [K02146]
- 110594255: cytochrome c [K08738]
- ATP5MF (123323161): ATP synthase subunit f, mitochondrial isoform X2 [K02130]
- 123323387: NADH dehydrogenase (ubiquinone) 1 beta subcomplex subunit 1 [K03957]
- 123323596: NADH dehydrogenase (ubiquinone) 1 beta subcomplex subunit 1 [K03957]
- 123323649: NADH dehydrogenase (ubiquinone) 1 beta subcomplex subunit 10 [K03966]
- 123324034: NADH dehydrogenase (ubiquinone) 1 beta subcomplex subunit 1 [K03957]
- 123324583: NADH dehydrogenase (ubiquinone) 1 beta subcomplex subunit 1 [K03957]
- 123324840: NADH dehydrogenase (ubiquinone) 1 beta subcomplex subunit 1 [K03957]
- 123325710: NADH dehydrogenase (ubiquinone) 1 beta subcomplex subunit 1 [K03957]

Compounds on the reference map, across all species
H2O; ATP; NAD+; NADH; Oxygen; ADP; Orthophosphate; Diphosphate; Succinate; H+; Fumarate; Triphosphate

The pathway described above: Oxidative phosphorylation - Neomonachus schauinslandi (Hawaiian monk seal)
KEGG pathway nsu00190
Class: Metabolism > Energy metabolism

Modules complete in this genome
- NADH dehydrogenase (ubiquinone) Fe-S protein/flavoprotein complex, mitochondria (M00143)
- NADH dehydrogenase (ubiquinone) 1 alpha subcomplex (M00146)
- NADH dehydrogenase (ubiquinone) 1 beta subcomplex (M00147)
- Succinate dehydrogenase (ubiquinone) (M00148)
- V-type ATPase, eukaryotes (M00160)
